Sulfate assimilation in Cryoendolithus antarcticus

Class: Sulfur metabolism. Proteins placed by automatic annotation (unreviewed entries).

Member: sulfate adenylyltransferase (EC 2.7.7.4); adenylyl-sulfate kinase (EC 2.7.1.25). Genes: MET3 (B0A48_13157, A0A1V8S9B8)
  sulfate + ATP + H(+) = adenosine 5'-phosphosulfate + diphosphate [RHEA:18133]
  adenosine 5'-phosphosulfate + ATP = 3'-phosphoadenylyl sulfate + ADP + H(+) [RHEA:24152]
